Naphthalene degradation - Alloyangia pacifica
KEGG pathway ypac00626
Organism: Alloyangia pacifica (Prokaryotes > Bacteria > Alphaproteobacteria > Alloyangia)
Projected from a reference pathway through KEGG orthologs, so not all of it need apply to this organism.
Only part of this genome's gene assignments is listed here.
Class: Metabolism > Xenobiotics biodegradation and metabolism

[Reactions]
  1-Hydroxymethylnaphthalene => 1-Naphthaldehyde. 1-Hydroxymethylnaphthalene + NAD+ <=> 1-Naphthaldehyde + NADH + H+ (R06917, EC 1.1.1.1). Catalysed by S-(hydroxymethyl)glutathione dehydrogenase / alcohol dehydrogenase: CEW88_02405, CEW88_18445, CEW88_21805.
  (2-Naphthyl)methanol => 2-Naphthaldehyde. (2-Naphthyl)methanol + NAD+ <=> 2-Naphthaldehyde + NADH + H+ (R06927, EC 1.1.1.1). Catalysed by S-(hydroxymethyl)glutathione dehydrogenase / alcohol dehydrogenase: CEW88_02405, CEW88_18445, CEW88_21805.
